A KEGG organism pathway
Organism: Lactuca sativa (garden lettuce) (Eukaryotes > Plants > Eudicots > Daisy family)
Derived from the reference map by orthology, which does not show that the pathway is active here.

Reactions:
Formamide => Ammonia. Formamide + H2O <=> Formate + Ammonia (R00524, EC 3.5.1.49). Catalysed by formamidase: LOC111902776 (111902776).
Hydrogen cyanide + L-Cysteine => 3-Cyano-L-alanine. L-Cysteine + Hydrogen cyanide <=> Hydrogen sulfide + 3-Cyano-L-alanine (R03524, EC 4.4.1.9). Catalysed by L-3-cyanoalanine synthase/ cysteine synthase: CYSC1 (111902665).
3-Cyano-L-alanine => L-Aspartate. 3-Cyano-L-alanine + 2 H2O <=> L-Aspartate + Ammonia (R00486, EC 3.5.5.4). Catalysed by beta-cyano-L-alanine hydratase/nitrilase: NIT4 (111896404).
L-Asparagine => L-Aspartate. L-Asparagine + H2O <=> L-Aspartate + Ammonia (R00485, EC 3.5.1.1). Catalysed by L-asparaginase / beta-aspartyl-peptidase: ASPGA1 (111902363), LOC111876153 (111876153), LOC111884846 (111884846).
3-Cyano-L-alanine => L-Asparagine. L-Asparagine <=> 3-Cyano-L-alanine + H2O (R01267, EC 3.5.5.4, 4.2.1.65). Catalysed by beta-cyano-L-alanine hydratase/nitrilase: NIT4.
3-Cyano-L-alanine => gamma-Glutamyl-beta-cyanoalanine. 3-Cyano-L-alanine + L-Glutamate <=> gamma-Glutamyl-beta-cyanoalanine + H2O (R03970, EC 2.3.2.2). Catalysed by gamma-glutamyltranspeptidase / glutathione hydrolase / leukotriene-C4 hydrolase: LOC111892592 (111892592), LOC111883841 (111883841).
3-Aminopropiononitrile => gamma-Glutamyl-beta-aminopropiononitrile. 3-Aminopropiononitrile + L-Glutamate <=> gamma-Glutamyl-beta-aminopropiononitrile + H2O (R03971, EC 2.3.2.2). Catalysed by gamma-glutamyltranspeptidase / glutathione hydrolase / leukotriene-C4 hydrolase: LOC111892592, LOC111883841.
Dhurrin => (S)-4-Hydroxymandelonitrile. Dhurrin + H2O <=> (S)-4-Hydroxymandelonitrile + beta-D-Glucose (R10035, EC 3.2.1.21). Catalysed by beta-glucosidase: LOC111920522 (111920522); beta-glucosidase: 111899784, 111899787, 111899789, 111899790, 111907753, 111887319, 111887443; beta-glucosidase: 111915136, 111920034, 111910046, 111904869, 111916906, 111916989, 111916994, 111886152.
Glycine <=> L-Serine. 5,10-Methylenetetrahydrofolate + Glycine + H2O <=> Tetrahydrofolate + L-Serine (R00945, EC 2.1.2.1). Catalysed by glycine hydroxymethyltransferase: 111891699, 111898854, 111895989, SHM4 (111905148), 111913660, 111917204, 111877987.
Mandelonitrile => Hydrogen cyanide. Mandelonitrile <=> Hydrogen cyanide + Benzaldehyde (R01767, EC 4.1.2.10). Catalysed by (R)-mandelonitrile lyase: 111915295, 111910381, 111909027, 111879508.
Prunasin => Mandelonitrile. Prunasin + H2O <=> Mandelonitrile + D-Glucose (R02558, EC 3.2.1.21). Catalysed by beta-glucosidase: LOC111920522; beta-glucosidase: 111899784, 111899787, 111899789, 111899790, 111907753, 111887319, 111887443; beta-glucosidase: 111915136, 111920034, 111910046, 111904869, 111916906, 111916989, 111916994, 111886152.
Amygdalin => Prunasin. Prunasin + D-Glucose <=> Amygdalin + H2O (R02985, EC 3.2.1.21). Catalysed by beta-glucosidase: LOC111920522; beta-glucosidase: 111899784, 111899787, 111899789, 111899790, 111907753, 111887319, 111887443; beta-glucosidase: 111915136, 111920034, 111910046, 111904869, 111916906, 111916989, 111916994, 111886152.
Lotaustralin => (2R)-2-Hydroxy-2-methylbutanenitrile. Lotaustralin + H2O <=> (2R)-2-Hydroxy-2-methylbutanenitrile + beta-D-Glucose (R10039, EC 3.2.1.21). Catalysed by beta-glucosidase: LOC111920522; beta-glucosidase: 111899784, 111899787, 111899789, 111899790, 111907753, 111887319, 111887443; beta-glucosidase: 111915136, 111920034, 111910046, 111904869, 111916906, 111916989, 111916994, 111886152.
Linamarin => Acetone cyanohydrin. Linamarin + H2O <=> Acetone cyanohydrin + beta-D-Glucose (R10040, EC 3.2.1.21). Catalysed by beta-glucosidase: LOC111920522; beta-glucosidase: 111899784, 111899787, 111899789, 111899790, 111907753, 111887319, 111887443; beta-glucosidase: 111915136, 111920034, 111910046, 111904869, 111916906, 111916989, 111916994, 111886152.

This pathway is Cyanoamino acid metabolism - Lactuca sativa (garden lettuce).
KEGG pathway lsv00460
Class: Metabolism > Metabolism of other amino acids
